Agmatine biosynthesis in Mangrovibacter phragmitis

Class: Amine and polyamine biosynthesis. Proteins placed by automatic annotation (unreviewed entries).

Sub-pathway: agmatine from L-arginine
Step 1 of 1: arginine decarboxylase (EC 4.1.1.19). Genes: speA (A9B99_16815, A0A1B7KYQ4)
  L-arginine + H(+) = agmatine + CO2 [RHEA:17641]
